A KEGG organism pathway
Organism: Rhodopirellula sp. P2 (Prokaryotes > Bacteria > Planctomycetota > Rhodopirellula)
Genes are placed on KEGG's reference pathway by orthology. The organism may not use every step.
Only part of this genome's gene assignments is listed here.

## Reactions
- O-Phospho-L-serine => N-[(2S)-2-Amino-2-carboxyethyl]-L-glutamate. O-Phospho-L-serine + L-Glutamate <=> N-[(2S)-2-Amino-2-carboxyethyl]-L-glutamate + Orthophosphate (R11705, EC 2.5.1.140). Catalysed by N-(2-amino-2-carboxyethyl)-L-glutamate synthase: sbnA (PSR62_15405).

Name of this pathway: Biosynthesis of various antibiotics - Rhodopirellula sp. P2
KEGG pathway rhoi00998
Class: Metabolism > Biosynthesis of other secondary metabolites
